Citrate cycle (TCA cycle) in Lelliottia amnigena
Subsystem of Lelliottia_amnigena_S22_bc22_testmultiplegenomes (TheMEMOLab/SalmonMicrobialGenomeAtlas_SMGA), a genome-scale metabolic model of Lelliottia amnigena. It holds 11 reactions and 13 genes.
The model file names no subsystems; reactions are grouped by the subsystem or pathway that their identifiers have in BiGG, VMH, KEGG or MetaCyc, so a group may be only a fragment of its pathway.

1. S malate NAD plus oxidoreductase, EC 1.1.1.299, 1.1.1.37
   NAD+ + L-Malate <-> H+ + NADH + Oxaloacetate  (cytosol)
   Genes: Lelliottia_amnigena_S22_bc22__testmultiplegenomes.RAST.CDS.2911

2. acetyl CoA oxaloacetate C acetyltransferase thioester hydrolysing, EC 2.3.3.1, 2.3.3.16, 2.3.3.3
   H2O + Acetyl-CoA + Oxaloacetate -> H+ + CoA + Citrate  (cytosol)
   Genes: Lelliottia_amnigena_S22_bc22__testmultiplegenomes.RAST.CDS.1045

3. citrate hydro lyase cis aconitate forming, EC 4.2.1.3, 4.2.1.4
   Citrate <-> H2O + Cis-Aconitate  (cytosol)
   Genes: (Lelliottia_amnigena_S22_bc22__testmultiplegenomes.RAST.CDS.4648 or Lelliottia_amnigena_S22_bc22__testmultiplegenomes.RAST.CDS.4650) or Lelliottia_amnigena_S22_bc22__testmultiplegenomes.RAST.CDS.1576

4. isocitrate hydro lyase cis aconitate forming, EC 4.2.1.3
   Isocitrate <-> H2O + Cis-Aconitate  (cytosol)
   Genes: (Lelliottia_amnigena_S22_bc22__testmultiplegenomes.RAST.CDS.4650 or Lelliottia_amnigena_S22_bc22__testmultiplegenomes.RAST.CDS.4648) or Lelliottia_amnigena_S22_bc22__testmultiplegenomes.RAST.CDS.1576

5. Succinate CoA ligase ADP forming, EC 6.2.1.5
   ATP + CoA + Succinate <-> ADP + Phosphate + Succinyl-CoA  (cytosol)
   Genes: Lelliottia_amnigena_S22_bc22__testmultiplegenomes.RAST.CDS.1037 and Lelliottia_amnigena_S22_bc22__testmultiplegenomes.RAST.CDS.1036

6. succinyl CoA enzyme N6 dihydrolipoyllysine S succinyltransferase, EC 2.3.1.61
   Succinyl-CoA + Dihydrolipoamide <-> CoA + S-Succinyldihydrolipoamide  (cytosol)
   Genes: Lelliottia_amnigena_S22_bc22__testmultiplegenomes.RAST.CDS.1038

7. R03316, EC 1.2.4.2
   3-Carboxy-1-hydroxypropyl-ThPP + Lipoamide <-> Thiamine diphosphate + S-Succinyldihydrolipoamide  (cytosol)
   Genes: Lelliottia_amnigena_S22_bc22__testmultiplegenomes.RAST.CDS.1039

8. R00621, EC 1.2.4.2
   H+ + Thiamine diphosphate + 2-Oxoglutarate -> CO2 + 3-Carboxy-1-hydroxypropyl-ThPP  (cytosol)
   Genes: Lelliottia_amnigena_S22_bc22__testmultiplegenomes.RAST.CDS.1039

9. S malate hydro lyase fumarate forming, EC 4.2.1.2
   L-Malate <-> H2O + Fumarate  (cytosol)
   Genes: Lelliottia_amnigena_S22_bc22__testmultiplegenomes.RAST.CDS.4242 or Lelliottia_amnigena_S22_bc22__testmultiplegenomes.RAST.CDS.340 or Lelliottia_amnigena_S22_bc22__testmultiplegenomes.RAST.CDS.341

10. Isocitrate NADP plus oxidoreductase, EC 1.1.1.42
   NADP+ + Isocitrate <-> H+ + NADPH + Oxalatosuccinate(3-)  (cytosol)
   Genes: Lelliottia_amnigena_S22_bc22__testmultiplegenomes.RAST.CDS.586

11. oxalosuccinate carboxy lyase 2 oxoglutarate forming, EC 1.1.1.42, 4.1.1.-
   H+ + Oxalatosuccinate(3-) -> CO2 + 2-Oxoglutarate  (cytosol)
   Genes: Lelliottia_amnigena_S22_bc22__testmultiplegenomes.RAST.CDS.586